Organism: Tabrizicola oligotrophica. Proteins placed by automatic annotation (unreviewed entries).

Member: apolipoprotein N-acyltransferase (EC 2.3.1.269). Genes: lnt (G4Z14_11610, A0A6M0QU55)
  N-terminal S-1,2-diacyl-sn-glyceryl-L-cysteinyl-[lipoprotein] + a glycerophospholipid = N-acyl-S-1,2-diacyl-sn-glyceryl-L-cysteinyl-[lipoprotein] + a 2-acyl-sn-glycero-3-phospholipid + H(+) [RHEA:48228]

Pathway: lipoprotein biosynthesis (N-acyl transfer) (protein modification) in Tabrizicola oligotrophica.
